AGORA2 Acinetobacter haemolyticus ATCC 19194: N-glycan degradation
Organism: Acinetobacter haemolyticus ATCC 19194
5 reactions and 5 genes.

1. CMP-N-acetylneuraminate:alpha-N-acetylneuraminyl-2,3-beta-D-galactoside alpha-2,8-N-acetylneuraminyltransferase (ANANBGANANT)
   CMP-N-acetyl-beta-neuraminate(2-) + alpha-N-acetylneuraminosyl-(2->3)-beta-D-galactosyl-(1->4)-beta-D-glucosylceramide(1-) ⇌ CMP + GD3 + H+  (cytosol)
   Genes: HMPREF0015_RS12560

2. CMP-N-acetylneuraminate:alpha-N-acetylneuraminyl-2,3-beta-D-galactoside alpha-2,8-N-acetylneuraminyltransferase (ANANGAANT)
   alpha-N-Acetylneuraminyl-2,3-beta-D-galactosyl-R + CMP-N-acetyl-beta-neuraminate(2-) ⇌ alpha-N-Acetylneuraminyl-2,8-alpha-N-acetylneuraminyl-2,3-beta-D- galactosyl-R + CMP + H+  (cytosol)
   Genes: HMPREF0015_RS12560

3. beta-L-galactose-1-phosphate phosphohydrolase (BGALPPH)
   D-galactopyranose 1-phosphate + H2O ⇌ L-Galactose + phosphate  (cytosol)
   Genes: WP_042874260.1

4. D-Fuconate hydro-lyase (DFHL)
   D-Fuconate ⇌ 2-Dehydro-3-deoxy-D-fuconate + H2O  (cytosol)
   Genes: WP_042874240.1

5. UDP-alpha-D-galactose:D-galactosyl-(1->4)-beta-D-glucosyl-R 3-beta-galactosyltransferase (GALGGT)
   D-Galactosyl-1,4-beta-D-glucosyl-R + UDP-D-galactose(2-) ⇌ D-Galactosyl-1,3-beta-D-galactosyl-1,4-beta-D-glucosyl-R + H+ + UDP  (cytosol)
   Genes: HMPREF0015_RS08310 or WP_004639077.1

Genes: HMPREF0015_RS12560, WP_042874260.1, WP_042874240.1, HMPREF0015_RS08310, WP_004639077.1